Regulon: WALNUT_00010904 targets
Species: Juglans regia
Database: PlantRegMap
Method: promoter scan with the factor's binding motif, no further support

Genes with the motif in their promoter (571):
WALNUT_00025623, WALNUT_00022460, WALNUT_00020622, WALNUT_00002237, WALNUT_00017496, WALNUT_00027453, WALNUT_00023022, WALNUT_00032237, WALNUT_00018909, WALNUT_00023700, WALNUT_00015109, WALNUT_00026041, WALNUT_00000170, WALNUT_00024764, WALNUT_00005857, WALNUT_00004846, WALNUT_00003194, WALNUT_00020260, WALNUT_00008786, WALNUT_00004167, WALNUT_00011894, WALNUT_00028817, WALNUT_00026110, WALNUT_00016233, WALNUT_00004475,
WALNUT_00031811, WALNUT_00001243, WALNUT_00015278, WALNUT_00016789, WALNUT_00025139, WALNUT_00022276, WALNUT_00029106, WALNUT_00022824, WALNUT_00007047, WALNUT_00009920, WALNUT_00030330, WALNUT_00012914, WALNUT_00025089, WALNUT_00029543, WALNUT_00016532, WALNUT_00004829, WALNUT_00002340, WALNUT_00004579, WALNUT_00018764, WALNUT_00010456, WALNUT_00004007, WALNUT_00020974, WALNUT_00022261, WALNUT_00006259, WALNUT_00010939,
WALNUT_00015313, WALNUT_00012351, WALNUT_00001795, WALNUT_00006260, WALNUT_00000137, WALNUT_00027679, WALNUT_00007152, WALNUT_00020307, WALNUT_00027828, WALNUT_00010276, WALNUT_00011843, WALNUT_00008588, WALNUT_00011789, WALNUT_00006051, WALNUT_00011157, WALNUT_00001860, WALNUT_00030491, WALNUT_00005943, WALNUT_00021866, WALNUT_00004131, WALNUT_00003163, WALNUT_00031727, WALNUT_00025852, WALNUT_00000088, WALNUT_00007816,
WALNUT_00031482, WALNUT_00010738, WALNUT_00009714, WALNUT_00027680, WALNUT_00014544, WALNUT_00001942, WALNUT_00012698, WALNUT_00019336, WALNUT_00011059, WALNUT_00008491, WALNUT_00009210, WALNUT_00011293, WALNUT_00001481, WALNUT_00026098, WALNUT_00017984, WALNUT_00029386, WALNUT_00021276, WALNUT_00005781, WALNUT_00010123, WALNUT_00017756, WALNUT_00026859, WALNUT_00011629, WALNUT_00021775, WALNUT_00017280, WALNUT_00008732,
WALNUT_00011136, WALNUT_00003907, WALNUT_00020139, WALNUT_00014417, WALNUT_00010134, WALNUT_00008840, WALNUT_00027965, WALNUT_00005764, WALNUT_00015357, WALNUT_00025225, WALNUT_00023062, WALNUT_00028996, WALNUT_00023068, WALNUT_00013661, WALNUT_00005755, WALNUT_00011070, WALNUT_00023615, WALNUT_00022300, WALNUT_00016560, WALNUT_00016948, WALNUT_00007831, WALNUT_00017568, WALNUT_00007544, WALNUT_00021493, WALNUT_00012939,
WALNUT_00024109, WALNUT_00010857, WALNUT_00029951, WALNUT_00022143, WALNUT_00029579, WALNUT_00005313, WALNUT_00018093, WALNUT_00011920, WALNUT_00016524, WALNUT_00010338, WALNUT_00022861, WALNUT_00007153, WALNUT_00026286, WALNUT_00003974, WALNUT_00022622, WALNUT_00012678, WALNUT_00027914, WALNUT_00009381, WALNUT_00011458, WALNUT_00027686, WALNUT_00003184, WALNUT_00010455, WALNUT_00025068, WALNUT_00023785, WALNUT_00019279,
WALNUT_00005724, WALNUT_00004965, WALNUT_00021747, WALNUT_00018895, WALNUT_00021378, WALNUT_00024495, WALNUT_00000062, WALNUT_00006247, WALNUT_00017999, WALNUT_00004416, WALNUT_00026121, WALNUT_00002639, WALNUT_00029043, WALNUT_00031497, WALNUT_00022843, WALNUT_00015174, WALNUT_00003316, WALNUT_00027551, WALNUT_00018938, WALNUT_00027787, WALNUT_00019363, WALNUT_00009027, WALNUT_00022967, WALNUT_00028934, WALNUT_00002036,
WALNUT_00025053, WALNUT_00023335, WALNUT_00000792, WALNUT_00005599, WALNUT_00017913, WALNUT_00008341, WALNUT_00010648, WALNUT_00000037, WALNUT_00027528, WALNUT_00032162, WALNUT_00003749, WALNUT_00025925, WALNUT_00009791, WALNUT_00011662, WALNUT_00011255, WALNUT_00009261, WALNUT_00024111, WALNUT_00005965, WALNUT_00005783, WALNUT_00013826, WALNUT_00011928, WALNUT_00020243, WALNUT_00000450, WALNUT_00012260, WALNUT_00021504,
WALNUT_00019683, WALNUT_00016281, WALNUT_00005449, WALNUT_00006297, WALNUT_00016585, WALNUT_00017828, WALNUT_00025900, WALNUT_00013892, WALNUT_00016746, WALNUT_00014266, WALNUT_00005849, WALNUT_00015814, WALNUT_00012000, WALNUT_00008953, WALNUT_00023909, WALNUT_00007194, WALNUT_00022392, WALNUT_00017751, WALNUT_00012787, WALNUT_00031932, WALNUT_00016655, WALNUT_00020875, WALNUT_00016951, WALNUT_00022774, WALNUT_00005094,
WALNUT_00020742, WALNUT_00009035, WALNUT_00028874, WALNUT_00019819, WALNUT_00025534, WALNUT_00010251, WALNUT_00007896, WALNUT_00015648, WALNUT_00012209, WALNUT_00010674, WALNUT_00007171, WALNUT_00023531, WALNUT_00031156, WALNUT_00011582, WALNUT_00008214, WALNUT_00025549, WALNUT_00016841, WALNUT_00008681, WALNUT_00014692, WALNUT_00026290, WALNUT_00009942, WALNUT_00013208, WALNUT_00028765, WALNUT_00013254, WALNUT_00026806,
WALNUT_00012856, WALNUT_00029465, WALNUT_00007207, WALNUT_00024903, WALNUT_00019634, WALNUT_00023712, WALNUT_00000008, WALNUT_00015857, WALNUT_00016607, WALNUT_00018037, WALNUT_00019734, WALNUT_00016697, WALNUT_00014209, WALNUT_00016844, WALNUT_00018871, WALNUT_00022474, WALNUT_00015545, WALNUT_00030223, WALNUT_00000139, WALNUT_00020152, WALNUT_00018226, WALNUT_00008021, WALNUT_00027421, WALNUT_00008904, WALNUT_00008992,
WALNUT_00007174, WALNUT_00024662, WALNUT_00000258, WALNUT_00024975, WALNUT_00001576, WALNUT_00017971, WALNUT_00031847, WALNUT_00010552, WALNUT_00003416, WALNUT_00017456, WALNUT_00013883, WALNUT_00016475, WALNUT_00019820, WALNUT_00006861, WALNUT_00032215, WALNUT_00010754, WALNUT_00026839, WALNUT_00031458, WALNUT_00030483, WALNUT_00022070, WALNUT_00001436, WALNUT_00022253, WALNUT_00023201, WALNUT_00011689, WALNUT_00011165,
WALNUT_00031937, WALNUT_00000311, WALNUT_00002134, WALNUT_00000827, WALNUT_00031449, WALNUT_00012567, WALNUT_00005920, WALNUT_00007011, WALNUT_00008516, WALNUT_00006694, WALNUT_00010889, WALNUT_00006414, WALNUT_00010945, WALNUT_00010320, WALNUT_00003325, WALNUT_00005622, WALNUT_00009224, WALNUT_00012595, WALNUT_00015947, WALNUT_00019067, WALNUT_00003967, WALNUT_00001274, WALNUT_00012596, WALNUT_00005605, WALNUT_00016283,
WALNUT_00000569, WALNUT_00011406, WALNUT_00008889, WALNUT_00013359, WALNUT_00000914, WALNUT_00005301, WALNUT_00014809, WALNUT_00015668, WALNUT_00026745, WALNUT_00003411, WALNUT_00028016, WALNUT_00019564, WALNUT_00000335, WALNUT_00015286, WALNUT_00011266, WALNUT_00028436, WALNUT_00016533, WALNUT_00028944, WALNUT_00027897, WALNUT_00009707, WALNUT_00010879, WALNUT_00018949, WALNUT_00012352, WALNUT_00021524, WALNUT_00020052,
WALNUT_00005578, WALNUT_00029287, WALNUT_00005873, WALNUT_00025855, WALNUT_00011742, WALNUT_00004971, WALNUT_00004790, WALNUT_00020160, WALNUT_00002298, WALNUT_00004528, WALNUT_00026052, WALNUT_00012857, WALNUT_00007225, WALNUT_00009428, WALNUT_00023158, WALNUT_00029813, WALNUT_00005065, WALNUT_00017100, WALNUT_00017187, WALNUT_00014541, WALNUT_00013396, WALNUT_00009983, WALNUT_00014714, WALNUT_00032175, WALNUT_00005958,
WALNUT_00011193, WALNUT_00008367, WALNUT_00005782, WALNUT_00025610, WALNUT_00028236, WALNUT_00003613, WALNUT_00020462, WALNUT_00002537, WALNUT_00015571, WALNUT_00010271, WALNUT_00004663, WALNUT_00002714, WALNUT_00014021, WALNUT_00017010, WALNUT_00030655, WALNUT_00005140, WALNUT_00016596, WALNUT_00000904, WALNUT_00026835, WALNUT_00026686, WALNUT_00019841, WALNUT_00017840, WALNUT_00020881, WALNUT_00014595, WALNUT_00003279,
WALNUT_00008958, WALNUT_00008188, WALNUT_00026794, WALNUT_00004142, WALNUT_00016030, WALNUT_00019191, WALNUT_00006386, WALNUT_00011576, WALNUT_00009572, WALNUT_00016770, WALNUT_00020347, WALNUT_00023095, WALNUT_00013485, WALNUT_00015626, WALNUT_00021978, WALNUT_00028477, WALNUT_00020204, WALNUT_00001741, WALNUT_00003309, WALNUT_00012716, WALNUT_00023867, WALNUT_00016337, WALNUT_00023029, WALNUT_00011755, WALNUT_00004746,
WALNUT_00020707, WALNUT_00019422, WALNUT_00000633, WALNUT_00011788, WALNUT_00020170, WALNUT_00000751, WALNUT_00002898, WALNUT_00021024, WALNUT_00009848, WALNUT_00026022, WALNUT_00003261, WALNUT_00012278, WALNUT_00016497, WALNUT_00003769, WALNUT_00000326, WALNUT_00002550, WALNUT_00025328, WALNUT_00023777, WALNUT_00011447, WALNUT_00028065, WALNUT_00003232, WALNUT_00003060, WALNUT_00002157, WALNUT_00007990, WALNUT_00013743,
WALNUT_00017000, WALNUT_00014510, WALNUT_00006516, WALNUT_00029077, WALNUT_00030817, WALNUT_00009326, WALNUT_00027634, WALNUT_00015403, WALNUT_00020080, WALNUT_00021955, WALNUT_00018496, WALNUT_00001445, WALNUT_00011812, WALNUT_00006371, WALNUT_00030658, WALNUT_00001144, WALNUT_00026905, WALNUT_00006619, WALNUT_00004418, WALNUT_00001819, WALNUT_00020354, WALNUT_00007832, WALNUT_00017015, WALNUT_00007283, WALNUT_00004648,
WALNUT_00025194, WALNUT_00013055, WALNUT_00002566, WALNUT_00021993, WALNUT_00015534, WALNUT_00003893, WALNUT_00009650, WALNUT_00002015, WALNUT_00018839, WALNUT_00008311, WALNUT_00010985, WALNUT_00006301, WALNUT_00007378, WALNUT_00021507, WALNUT_00002169, WALNUT_00026866, WALNUT_00011967, WALNUT_00018369, WALNUT_00002319, WALNUT_00006450, WALNUT_00000989, WALNUT_00018066, WALNUT_00014508, WALNUT_00031631, WALNUT_00026198,
WALNUT_00026974, WALNUT_00010882, WALNUT_00023096, WALNUT_00001510, WALNUT_00010257, WALNUT_00020478, WALNUT_00030059, WALNUT_00010841, WALNUT_00019480, WALNUT_00026090, WALNUT_00012855, WALNUT_00001478, WALNUT_00020642, WALNUT_00022311, WALNUT_00027030, WALNUT_00014437, WALNUT_00019703, WALNUT_00000886, WALNUT_00007236, WALNUT_00007685, WALNUT_00001602, WALNUT_00016622, WALNUT_00020552, WALNUT_00019140, WALNUT_00012136,
WALNUT_00002185, WALNUT_00025336, WALNUT_00030362, WALNUT_00013952, WALNUT_00005095, WALNUT_00015284, WALNUT_00004398, WALNUT_00024895, WALNUT_00029017, WALNUT_00005280, WALNUT_00031196, WALNUT_00016329, WALNUT_00011195, WALNUT_00017829, WALNUT_00011256, WALNUT_00018145, WALNUT_00016883, WALNUT_00027336, WALNUT_00006784, WALNUT_00003779, WALNUT_00000140, WALNUT_00012338, WALNUT_00010154, WALNUT_00024461, WALNUT_00004421,
WALNUT_00019523, WALNUT_00006812, WALNUT_00032265, WALNUT_00029893, WALNUT_00027313, WALNUT_00004175, WALNUT_00020697, WALNUT_00004788, WALNUT_00026942, WALNUT_00019236, WALNUT_00020564, WALNUT_00007040, WALNUT_00013600, WALNUT_00032113, WALNUT_00020663, WALNUT_00018653, WALNUT_00019881, WALNUT_00000592, WALNUT_00026229, WALNUT_00010986, WALNUT_00011617
